A KEGG organism pathway
Organism: Streptomyces ambofaciens (Prokaryotes > Bacteria > Actinomycetota > Streptomyces)
Derived from the reference map by orthology, which does not show that the pathway is active here.

[Reaction sequence 1]
1. D-Fructose 6-phosphate => D-Glucosamine 6-phosphate. L-Glutamine + D-Fructose 6-phosphate <=> L-Glutamate + D-Glucosamine 6-phosphate (R00768, EC 2.6.1.16). Catalysed by glutamine---fructose-6-phosphate transaminase (isomerizing): glmS (SAM23877_4535), glmS (SAM23877_2824).
2. D-Glucosamine 6-phosphate <=> alpha-D-Glucosamine 1-phosphate. alpha-D-Glucosamine 1-phosphate <=> D-Glucosamine 6-phosphate (R02060, EC 5.4.2.10). Catalysed by phosphoglucosamine mutase: glmM (SAM23877_4531).
3. alpha-D-Glucosamine 1-phosphate => N-Acetyl-alpha-D-glucosamine 1-phosphate. Acetyl-CoA + alpha-D-Glucosamine 1-phosphate <=> CoA + N-Acetyl-alpha-D-glucosamine 1-phosphate (R05332, EC 2.3.1.157). Catalysed by bifunctional UDP-N-acetylglucosamine pyrophosphorylase / glucosamine-1-phosphate N-acetyltransferase: glmU (SAM23877_3171).
4. N-Acetyl-alpha-D-glucosamine 1-phosphate => UDP-N-acetyl-alpha-D-glucosamine. UTP + N-Acetyl-alpha-D-glucosamine 1-phosphate <=> Diphosphate + UDP-N-acetyl-alpha-D-glucosamine (R00416, EC 2.7.7.23). Catalysed by bifunctional UDP-N-acetylglucosamine pyrophosphorylase / glucosamine-1-phosphate N-acetyltransferase: glmU.
5. UDP-N-acetyl-alpha-D-glucosamine => UDP-N-acetyl-3-(1-carboxyvinyl)-D-glucosamine. Phosphoenolpyruvate + UDP-N-acetyl-alpha-D-glucosamine <=> UDP-N-acetyl-3-(1-carboxyvinyl)-D-glucosamine + Orthophosphate (R00660, EC 2.5.1.7). Catalysed by UDP-N-acetylglucosamine 1-carboxyvinyltransferase: SAM23877_5714, murA (SAM23877_2986).
6. UDP-N-acetyl-3-(1-carboxyvinyl)-D-glucosamine => UDP-N-acetylmuramate. UDP-N-acetylmuramate + NAD+ <=> UDP-N-acetyl-3-(1-carboxyvinyl)-D-glucosamine + NADH + H+ (R03191, EC 1.3.1.98). Catalysed by UDP-N-acetylmuramate dehydrogenase: murB (SAM23877_4461). Alternatively: UDP-N-acetylmuramate + NADP+ <=> UDP-N-acetyl-3-(1-carboxyvinyl)-D-glucosamine + NADPH + H+ (R03192, EC 1.3.1.98). Catalysed by UDP-N-acetylmuramate dehydrogenase: murB.

[Reaction sequence 2]
1. alpha-D-Glucose => alpha-D-Glucose 6-phosphate. ATP + alpha-D-Glucose <=> ADP + alpha-D-Glucose 6-phosphate (R01786, EC 2.7.1.2). Catalysed by glucokinase: glkA (SAM23877_2222), SAM23877_1164, SAM23877_3421, glkA (SAM23877_5983). Alternatively: Polyphosphate + alpha-D-Glucose <=> Polyphosphate + alpha-D-Glucose 6-phosphate (R02189, EC 2.7.1.63). Catalysed by polyphosphate glucokinase: ppgK (SAM23877_4857).
2. alpha-D-Glucose 6-phosphate <=> D-Glucose 1-phosphate. D-Glucose 1-phosphate <=> alpha-D-Glucose 6-phosphate (R00959, EC 5.4.2.2). Catalysed by phosphoglucomutase: pgm (SAM23877_0763).
3. D-Glucose 1-phosphate <=> UDP-glucose. UTP + D-Glucose 1-phosphate <=> Diphosphate + UDP-glucose (R00289, EC 2.7.7.9). Catalysed by UTP--glucose-1-phosphate uridylyltransferase: yngB (SAM23877_3230).

[Reaction sequence 3]
1. D-Fructose 6-phosphate <=> D-Mannose 6-phosphate. D-Mannose 6-phosphate <=> D-Fructose 6-phosphate (R00772, EC 5.3.1.8). Catalysed by mannose-6-phosphate isomerase: manA (SAM23877_3065).
2. D-Mannose 6-phosphate <=> D-Mannose 1-phosphate (R01818, EC 5.4.2.8). Catalysed by phosphomannomutase: xanA (SAM23877_3068), SAM23877_4737; mannose-1-phosphate guanylyltransferase / phosphomannomutase: SAM23877_1446.
3. D-Mannose 1-phosphate <=> GDP-mannose. GTP + D-Mannose 1-phosphate <=> Diphosphate + GDP-mannose (R00885, EC 2.7.7.13). Catalysed by mannose-1-phosphate guanylyltransferase: SAM23877_3081; mannose-1-phosphate guanylyltransferase / phosphomannomutase: SAM23877_1446.

[Reaction sequence 4]
1. alpha-D-Galactose => alpha-D-Galactose 1-phosphate. ATP + alpha-D-Galactose <=> ADP + alpha-D-Galactose 1-phosphate (R01092, EC 2.7.1.6). Catalysed by galactokinase: galK (SAM23877_3185).
2. alpha-D-Galactose 1-phosphate <=> UDP-alpha-D-galactose. UDP-glucose + alpha-D-Galactose 1-phosphate <=> D-Glucose 1-phosphate + UDP-alpha-D-galactose (R00955, EC 2.7.7.12). Catalysed by UDPglucose--hexose-1-phosphate uridylyltransferase: galT (SAM23877_3187).

[Reaction sequence 5 (genes listed for only part of it)]
1. UDP-glucose => UDP-glucuronate. UDP-glucose + H2O + 2 NAD+ <=> UDP-glucuronate + 2 NADH + 2 H+ (R00286, EC 1.1.1.22). Catalysed by UDPglucose 6-dehydrogenase: rkpK (SAM23877_3103).
2. UDP-glucuronate => UDP-D-xylose. UDP-glucuronate <=> UDP-D-xylose + CO2 (R01384, EC 4.1.1.35). Catalysed by UDP-glucuronate decarboxylase: cgc9 (SAM23877_6665).
3. UDP-D-xylose <=> UDP-L-arabinose. Reaction R01473. No gene is listed for this step.

[Further reactions]
* UDP-glucose <=> UDP-alpha-D-galactose (R00291, EC 5.1.3.2). Catalysed by UDP-glucose 4-epimerase: exoB (SAM23877_2639), SAM23877_4233, exoB (SAM23877_3024), galE (SAM23877_3186).
* D-Glucosamine 6-phosphate => D-Fructose 6-phosphate. D-Glucosamine 6-phosphate + H2O <=> D-Fructose 6-phosphate + Ammonia (R00765, EC 3.5.99.6). Catalysed by glucosamine-6-phosphate deaminase: nagB (SAM23877_5024).
* Chitin => N-Acetyl-D-glucosamine. Chitin + H2O <=> N-Acetyl-D-glucosamine + Chitin (R01206, EC 3.2.1.14). Catalysed by chitinase: chiC (SAM23877_5122), SAM23877_1491, SAM23877_1505.
* N-Acetyl-D-glucosamine 6-phosphate => D-Glucosamine 6-phosphate. N-Acetyl-D-glucosamine 6-phosphate + H2O <=> D-Glucosamine 6-phosphate + Acetate (R02059, EC 3.5.1.25). Catalysed by N-acetylglucosamine-6-phosphate deacetylase: SAM23877_3422.
* N-Acetyl-D-glucosamine => N-Acetyl-D-glucosamine 6-phosphate. Protein N(pi)-phospho-L-histidine + N-Acetyl-D-glucosamine <=> Protein histidine + N-Acetyl-D-glucosamine 6-phosphate (R05199, EC 2.7.1.193). Catalysed by sugar PTS system EIIA component: SAM23877_1448; N-acetylglucosamine PTS system EIICBA or EIICB component: nagP (SAM23877_2943), nagP (SAM23877_2944).
* Chitosan => D-Glucosaminide. Chitosan + H2O <=> D-Glucosaminide + Chitosan (R02833, EC 3.2.1.132). Catalysed by chitosanase: SAM23877_2111, csn (SAM23877_6866).
* Chitin => Chitobiose. Chitin + H2O <=> Chitobiose + Chitin (R02334, EC 3.2.1.14). Catalysed by chitinase: chiC, SAM23877_1491, SAM23877_1505.
* Chitobiose => N-Acetyl-D-glucosamine. Chitobiose + H2O <=> 2 N-Acetyl-D-glucosamine (R00022, EC 3.2.1.52). Catalysed by beta-N-acetylhexosaminidase: SAM23877_5023, SAM23877_2790, SAM23877_7220; hexosaminidase: SAM23877_6999, hex (SAM23877_2821), SAM23877_4677, SAM23877_2980, SAM23877_7069.
* N-Acetylmuramic acid 6-phosphate <=> N-Acetyl-D-glucosamine 6-phosphate. (R)-Lactate + N-Acetyl-D-glucosamine 6-phosphate <=> N-Acetylmuramic acid 6-phosphate + H2O (R08555, EC 4.2.1.126). Catalysed by N-acetylmuramic acid 6-phosphate etherase: yfeU (SAM23877_3405).
* N-Acetylmuramate => N-Acetylmuramic acid 6-phosphate. N-Acetylmuramate + Protein N(pi)-phospho-L-histidine <=> N-Acetylmuramic acid 6-phosphate + Protein histidine (R08559, EC 2.7.1.192). Catalysed by sugar PTS system EIIA component: SAM23877_1448.
* alpha-D-Glucose 6-phosphate <=> beta-D-Fructose 6-phosphate (R02740, EC 5.3.1.9). Catalysed by glucose-6-phosphate isomerase: pgi (SAM23877_2018), pgi (SAM23877_6318).
* alpha-D-Glucose 6-phosphate <=> D-Fructose 6-phosphate (R13199, EC 5.3.1.9). Catalysed by glucose-6-phosphate isomerase: pgi.
* D-Glucose 1-phosphate <=> ADP-glucose. ATP + D-Glucose 1-phosphate <=> Diphosphate + ADP-glucose (R00948, EC 2.7.7.27). Catalysed by glucose-1-phosphate adenylyltransferase: glgC (SAM23877_6584).
* Arabinan => L-Arabinose. Arabinan + H2O <=> Arabinan + L-Arabinose (R01762, EC 3.2.1.55). Catalysed by alpha-L-arabinofuranosidase: SAM23877_2487.
* D-Fructose => D-Fructose 6-phosphate. ATP + D-Fructose <=> ADP + D-Fructose 6-phosphate (R00760, EC 2.7.1.4). Catalysed by fructokinase: SAM23877_2032.
* D-Glucose => alpha-D-Glucose 6-phosphate. Protein N(pi)-phospho-L-histidine + D-Glucose <=> Protein histidine + alpha-D-Glucose 6-phosphate (R02738, EC 2.7.1.199). Catalysed by sugar PTS system EIIA component: SAM23877_1448; maltose/glucose PTS system EIICB component: malX (SAM23877_7057).

[Other genes on the map]
* SAM23877_4702: Polysaccharide biosynthesis-like protein [K01654; EC 2.5.1.56]
* cgc8 (SAM23877_6664): putative nucleotidyl N-acetylglucosamine dehydrogenase [K02472; EC 1.1.1.336]
* SAM23877_4586: Nucleotide-sugar dehydrogenase [K13015; EC 1.1.1.136]

Name of this pathway: Amino sugar and nucleotide sugar metabolism - Streptomyces ambofaciens
KEGG pathway samb00520
Class: Metabolism > Glycan biosynthesis and metabolism

[Modules complete in this genome]
* UDP-Glc biosynthesis, Glc => UDP-Glc (M00549)
* UDP-Gal biosynthesis, Gal => UDP-Gal (M00554)
* UDP-GlcNAc biosynthesis, prokaryotes, Fru-6P => UDP-GlcNAc (M00909)
* UDP-MurNAc biosynthesis, Fru-6P => UDP-MurNAc (M00995)
* GDP-Man biosynthesis, Fru-6P => GDP-Man (M01000)
